Urea degradation in Acinetobacter genomosp. 33YU

Class: Nitrogen metabolism. Proteins placed by automatic annotation (unreviewed entries).

Sub-pathway: CO(2) and NH(3) from urea (urease route)
Step 1 of 1: urease (EC 3.5.1.5). Genes: ureC (AC058_18660, A0A1V2UPX3), ureA (AC058_18650, A0A1V2UQ60), ureB (AC058_18655, A0A1V2UQ71)
  urea + 2 H2O + H(+) = hydrogencarbonate + 2 NH4(+) [RHEA:20557]
